molybdenum cofactor biosynthesis

Organism: Oryza punctata
Source: OpunctataCyc enzyme list, placed on PMN pathways by enzyme name (computationally predicted pathway/genome database)

Reaction steps:
1. ATP [in] + molybdate [out] + H2O [in] => ADP [in] + phosphate [in] + molybdate [in] + H+ [in] (EC 7.3.2.5; ABC-19-RXN; location: inner membrane (sensu Gram-negative Bacteria))
   enzyme: transport of molybdate, encoded by OPUNC09G12020, OPUNC10G09840
2. H+ + molybdopterin + ATP => adenylyl-molybdopterin + diphosphate (EC 2.7.7.75; RXN-8344)
   no enzyme is linked to this step in the database
3. adenylyl-molybdopterin + molybdate + H+ => MoO2-molybdopterin cofactor + AMP + H2O (EC 2.10.1.1; RXN-8348)
   enzyme: molybdopterin molybdotransferase, encoded by OPUNC04G25870
   follows step 1

Genes (3): OPUNC09G12020, OPUNC10G09840, OPUNC04G25870

Identifier: PWY-8171
Synonyms: moco biosynthesis; molybdopterin biosynthesis
Pathway class: Molybdenum-Containing Cofactor Biosynthesis
Linked pathways: MoO2(OH)-molybdopterin cofactor -> bis(guanylyl molybdenum cofactor) biosynthesis -> guanylyl molybdenum cofactor biosynthesis -> cytidylyl molybdenum cofactor biosynthesis; molybdopterin -> molybdenum cofactor biosynthesis; MoO2-molybdopterin cofactor -> bis(guanylyl molybdenum cofactor) biosynthesis -> guanylyl molybdenum cofactor biosynthesis -> cytidylyl molybdenum cofactor biosynthesis; MoO2-molybdopterin cofactor -> bis(guanylyl molybdenum cofactor) biosynthesis -> cytidylyl molybdenum cofactor biosynthesis -> guanylyl molybdenum cofactor biosynthesis
Evidence in the reference record: experimental
